Organism: Schrenkiella parvula
Source: MapMan bin assignment (PLAZA 5.0)

Genes assigned to this bin (1):
- Sp5g14980

MapMan bin: Protein translocation > chloroplast > outer envelope TOC translocation system > translocation channel (Toc75-III)
Identifier: 23.1.2.1
Parent bin: Protein translocation > chloroplast > outer envelope TOC translocation system
